S-adenosylmethioninamine biosynthesis in Xenorhabdus beddingii

Class: Amine and polyamine biosynthesis. Proteins placed by automatic annotation (unreviewed entries).

Sub-pathway: S-adenosylmethioninamine from S-adenosyl-L-methionine
Step 1 of 1: adenosylmethionine decarboxylase (EC 4.1.1.50). Genes: speH (Xbed_03439, A0A1Y2SFF2), speD (Xbed_00193, A0A1Y2SSS0)
  S-adenosyl-L-methionine + H(+) = S-adenosyl 3-(methylsulfanyl)propylamine + CO2 [RHEA:15981]
